Pathway: O-Antigen nucleotide sugar biosynthesis - Bradyrhizobium sediminis
KEGG pathway bsei00541
Organism: Bradyrhizobium sediminis (Prokaryotes > Bacteria > Alphaproteobacteria > Bradyrhizobium)
Derived from the reference map by orthology, which does not show that the pathway is active here.
Only part of this genome's gene assignments is listed here.
Class: Metabolism > Glycan biosynthesis and metabolism

## ADP-LDmanHep biosynthesis, sedoheptulose-7P => ADP-LDmanHep (module M00064, complete in this genome)
Step 1: Sedoheptulose 7-phosphate => D-glycero-beta-D-manno-Heptose 7-phosphate. Reaction R05645.
Step 2: D-glycero-beta-D-manno-Heptose 7-phosphate => D-glycero-beta-D-manno-Heptose 1,7-bisphosphate. ATP + D-glycero-beta-D-manno-Heptose 7-phosphate <=> ADP + D-glycero-beta-D-manno-Heptose 1,7-bisphosphate (R05646, EC 2.7.1.167). Catalysed by D-beta-D-heptose 7-phosphate kinase / D-beta-D-heptose 1-phosphate adenosyltransferase: rfaE1 (KMZ68_18695).
Step 3: D-glycero-beta-D-manno-Heptose 1,7-bisphosphate => D-glycero-beta-D-manno-Heptose 1-phosphate. Reaction R05647.
Step 4: D-glycero-beta-D-manno-Heptose 1-phosphate => ADP-D-glycero-beta-D-manno-heptose. ATP + D-glycero-beta-D-manno-Heptose 1-phosphate <=> Diphosphate + ADP-D-glycero-beta-D-manno-heptose (R05644, EC 2.7.7.70). Catalysed by D-beta-D-heptose 7-phosphate kinase / D-beta-D-heptose 1-phosphate adenosyltransferase: rfaE1.
Step 5: ADP-D-glycero-beta-D-manno-heptose <=> ADP-L-glycero-beta-D-manno-heptose (R05176, EC 5.1.3.20). Catalysed by ADP-L-glycero-D-manno-heptose 6-epimerase: rfaD (KMZ68_18700).

## dTDP-L-Rha biosynthesis, Glc-1P => dTDP-L-Rha (module M00793, partly present)
Step 1: D-Glucose 1-phosphate => dTDP-glucose. dTTP + D-Glucose 1-phosphate <=> Diphosphate + dTDP-glucose (R02328, EC 2.7.7.24). Catalysed by glucose-1-phosphate thymidylyltransferase: rfbA (KMZ68_19100).
Step 2: dTDP-glucose => dTDP-4-oxo-6-deoxy-D-glucose. dTDP-glucose <=> dTDP-4-oxo-6-deoxy-D-glucose + H2O (R06513, EC 4.2.1.46). Catalysed by dTDP-glucose 4,6-dehydratase: rfbB (KMZ68_19065).
Step 3: dTDP-4-oxo-6-deoxy-D-glucose <=> dTDP-4-dehydro-beta-L-rhamnose (R06514, EC 5.1.3.13). Catalysed by dTDP-4-dehydrorhamnose 3,5-epimerase: rfbC (KMZ68_20180).
Step 4: dTDP-4-dehydro-beta-L-rhamnose => dTDP-L-rhamnose. Reaction R02777.

## Further reactions
D-Glucose 1-phosphate <=> CDP-glucose. CTP + D-Glucose 1-phosphate <=> Diphosphate + CDP-glucose (R00956, EC 2.7.7.33). Catalysed by glucose-1-phosphate cytidylyltransferase: KMZ68_20165.
UDP-2-acetamido-2-deoxy-alpha-D-ribo-hex-3-uluronate => UDP-2-acetamido-3-amino-2,3-dideoxy-alpha-D-glucuronate. UDP-2-acetamido-2-deoxy-alpha-D-ribo-hex-3-uluronate + L-Glutamate <=> UDP-2-acetamido-3-amino-2,3-dideoxy-alpha-D-glucuronate + 2-Oxoglutarate (R10141, EC 2.6.1.98). Catalysed by UDP-2-acetamido-2-deoxy-ribo-hexuluronate aminotransferase: KMZ68_18660.
D-Arabinose 5-phosphate => 3-Deoxy-D-manno-octulosonate 8-phosphate. 3-Deoxy-D-manno-octulosonate 8-phosphate + Orthophosphate <=> Phosphoenolpyruvate + D-Arabinose 5-phosphate + H2O (R03254, EC 2.5.1.55). Catalysed by 2-dehydro-3-deoxyphosphooctonate aldolase (KDO 8-P synthase): kdsA (KMZ68_14695).
GDP-mannose => GDP-4-dehydro-6-deoxy-D-mannose. GDP-mannose <=> GDP-4-dehydro-6-deoxy-D-mannose + H2O (R00888, EC 4.2.1.47). Catalysed by GDPmannose 4,6-dehydratase: gmd (KMZ68_18855).
D-Glucose 1-phosphate <=> UDP-glucose. UTP + D-Glucose 1-phosphate <=> Diphosphate + UDP-glucose (R00289, EC 2.7.7.9). Catalysed by UTP--glucose-1-phosphate uridylyltransferase: KMZ68_23095.
N-Acetyl-alpha-D-glucosamine 1-phosphate => UDP-N-acetyl-alpha-D-glucosamine. UTP + N-Acetyl-alpha-D-glucosamine 1-phosphate <=> Diphosphate + UDP-N-acetyl-alpha-D-glucosamine (R00416, EC 2.7.7.23). Catalysed by bifunctional UDP-N-acetylglucosamine pyrophosphorylase / glucosamine-1-phosphate N-acetyltransferase: glmU (KMZ68_14110).

## Modules complete in this genome
ADP-LDmanHep biosynthesis, sedoheptulose-7P => ADP-LDmanHep (M00064)
